L-homocysteine biosynthesis in Azospirillum palustre

Class: Amino-acid biosynthesis. Proteins placed by automatic annotation (unreviewed entries).

Sub-pathway: L-homocysteine from S-adenosyl-L-homocysteine
Step 1 of 1: adenosylhomocysteinase (EC 3.13.2.1). Genes: ahcY (CRT60_33800, A0A2B8BC94)
  S-adenosyl-L-homocysteine + H2O = L-homocysteine + adenosine [RHEA:21708]
